# Amino acid metabolism > biosynthesis > pyruvate family > pyruvate-derived amino acids > leucine

Organism: Zea mays
Source: MapMan bin assignment (PLAZA 5.0)

Amino acid metabolism > biosynthesis > pyruvate family > pyruvate-derived amino acids > leucine > 2-isopropylmalate synthase (3):
LOC100280189, LOC100280499, LOC100281571

Amino acid metabolism > biosynthesis > pyruvate family > pyruvate-derived amino acids > leucine > isopropylmalate isomerase heterodimer (3):
LOC100193712, LOC100284902, LOC100286245

Amino acid metabolism > biosynthesis > pyruvate family > pyruvate-derived amino acids > leucine > 3-isopropylmalate dehydrogenase (2):
- LOC100283376 (3-isopropylmalate dehydrogenase 2)
- LOC100284589 (uncharacterized LOC100284589)

Identifier: 4.1.3.2.5
Parent bin: Amino acid metabolism > biosynthesis > pyruvate family > pyruvate-derived amino acids
Child terms with annotated genes: Amino acid metabolism > biosynthesis > pyruvate family > pyruvate-derived amino acids > leucine > 2-isopropylmalate synthase (3); Amino acid metabolism > biosynthesis > pyruvate family > pyruvate-derived amino acids > leucine > isopropylmalate isomerase heterodimer (3); Amino acid metabolism > biosynthesis > pyruvate family > pyruvate-derived amino acids > leucine > 3-isopropylmalate dehydrogenase (2)
